# LOC107826673 targets

Organism: Nicotiana tabacum
Source: PlantRegMap

Genes with the motif in their promoter (749):
LOC107758959, LOC107758979, LOC107758980, LOC107758993, LOC107758997, LOC107759106, LOC107759177, LOC107759185, LOC107759188, LOC107759485, LOC107759532, LOC107759599, LOC107759606, LOC107759684, LOC107759815, LOC107759951, LOC107759953, LOC107759990, LOC107760147, LOC107760165, LOC107760302, LOC107760333, LOC107760441, LOC107760459, LOC107760737,
LOC107760782, LOC107760856, LOC107760902, LOC107760905, LOC107760965, LOC107761058, LOC107761194, LOC107761294, LOC107761337, LOC107761504, LOC107761599, LOC107761788, LOC107761801, LOC107762098, LOC107762251, LOC107762296, LOC107762480, LOC107762491, LOC107762550, LOC107762583, LOC107762699, LOC107762837, LOC107762960, LOC107763015, LOC107763017,
LOC107763055, LOC107763186, LOC107763205, LOC107763302, LOC107763313, LOC107763316, LOC107763367, LOC107763416, LOC107763444, LOC107763648, LOC107763664, LOC107763738, LOC107763752, LOC107763795, LOC107763799, LOC107763905, LOC107763926, LOC107763935, LOC107764027, LOC107764209, LOC107764275, LOC107764358, LOC107764419, LOC107764448, LOC107764680,
LOC107764705, LOC107764773, LOC107764774, LOC107764791, LOC107764820, LOC107764900, LOC107765001, LOC107765084, LOC107765303, LOC107765329, LOC107765511, LOC107765574, LOC107765730, LOC107765803, LOC107766028, LOC107766054, LOC107766228, LOC107766284, LOC107766333, LOC107766434, LOC107766540, LOC107766596, LOC107766831, LOC107766957, LOC107767019,
LOC107767115, LOC107767169, LOC107767174, LOC107767258, LOC107767333, LOC107767618, LOC107767727, LOC107767807, LOC107767850, LOC107767988, LOC107768176, LOC107768200, LOC107768210, LOC107768250, LOC107768347, LOC107768438, LOC107768482, LOC107768547, LOC107768814, LOC107769028, LOC107769045, LOC107769068, LOC107769121, LOC107769203, LOC107769271,
LOC107769298, LOC107769651, LOC107769679, LOC107769701, LOC107769734, LOC107769838, LOC107770080, LOC107770183, LOC107770203, LOC107770337, LOC107770351, LOC107770365, LOC107770405, LOC107770448, LOC107770610, LOC107770662, LOC107770676, LOC107771049, LOC107771161, LOC107771202, LOC107771225, LOC107771306, LOC107771313, LOC107771385, LOC107771491,
LOC107771505, LOC107771506, LOC107771609, LOC107771709, LOC107771797, LOC107771855, LOC107771857, LOC107771898, LOC107771972, LOC107772195, LOC107772209, LOC107772352, LOC107772469, LOC107772753, LOC107772921, LOC107773123, LOC107773307, LOC107773817, LOC107774018, LOC107774338, LOC107774340, LOC107774380, LOC107774403, LOC107774538, LOC107774751,
LOC107774961, LOC107775140, LOC107775203, LOC107775364, LOC107775408, LOC107775413, LOC107775466, LOC107775619, LOC107775621, LOC107775622, LOC107775644, LOC107775853, LOC107775896, LOC107775932, LOC107775939, LOC107775992, LOC107776042, LOC107776124, LOC107776343, LOC107776370, LOC107776484, LOC107776572, LOC107776803, LOC107777483, LOC107777599,
LOC107777673, LOC107777785, LOC107777811, LOC107777951, LOC107777961, LOC107777983, LOC107778070, LOC107778216, LOC107778298, LOC107778348, LOC107778448, LOC107778506, LOC107778587, LOC107778601, LOC107778606, LOC107778891, LOC107778917, LOC107779107, LOC107779275, LOC107779332, LOC107779406, LOC107779521, LOC107779567, LOC107779714, LOC107780040,
LOC107780119, LOC107780218, LOC107780419, LOC107780563, LOC107780789, LOC107780885, LOC107780948, LOC107781108, LOC107781148, LOC107781216, LOC107781257, LOC107781404, LOC107781544, LOC107781551, LOC107781779, LOC107781833, LOC107781871, LOC107781912, LOC107781984, LOC107782355, LOC107782410, LOC107782439, LOC107782625, LOC107782656, LOC107782801,
LOC107782820, LOC107782954, LOC107782989, LOC107783046, LOC107783108, LOC107783151, LOC107783301, LOC107783476, LOC107783497, LOC107783522, LOC107783614, LOC107783770, LOC107783860, LOC107783950, LOC107784133, LOC107784296, LOC107784309, LOC107784372, LOC107784446, LOC107784499, LOC107784541, LOC107784561, LOC107784758, LOC107784843, LOC107784877,
LOC107785149, LOC107785261, LOC107785362, LOC107785470, LOC107785519, LOC107785593, LOC107785778, LOC107785800, LOC107785947, LOC107785980, LOC107786239, LOC107786428, LOC107786458, LOC107786558, LOC107787019, LOC107787108, LOC107787290, LOC107787310, LOC107787381, LOC107787466, LOC107787503, LOC107787511, LOC107787560, LOC107787803, LOC107787866,
LOC107787966, LOC107787970, LOC107788165, LOC107788350, LOC107788454, LOC107788552, LOC107788553, LOC107788604, LOC107788715, LOC107788730, LOC107788739, LOC107788926, LOC107788981, LOC107789183, LOC107789295, LOC107789371, LOC107789621, LOC107789689, LOC107790126, LOC107790175, LOC107790184, LOC107790254, LOC107790260, LOC107790451, LOC107790459,
LOC107790503, LOC107790692, LOC107790695, LOC107790797, LOC107791517, LOC107791546, LOC107791584, LOC107791622, LOC107791787, LOC107791804, LOC107791831, LOC107791908, LOC107791927, LOC107792036, LOC107792081, LOC107792212, LOC107792258, LOC107792504, LOC107792547, LOC107792626, LOC107792870, LOC107792888, LOC107793127, LOC107793180, LOC107793239,
LOC107793247, LOC107793267, LOC107793350, LOC107793376, LOC107793385, LOC107793735, LOC107793805, LOC107793957, LOC107794212, LOC107794291, LOC107794316, LOC107794358, LOC107794563, LOC107794615, LOC107794780, LOC107794987, LOC107795039, LOC107795305, LOC107795312, LOC107795347, LOC107795400, LOC107795432, LOC107795467, LOC107795815, LOC107795828,
LOC107795850, LOC107795867, LOC107795871, LOC107796193, LOC107796561, LOC107796654, LOC107796714, LOC107796745, LOC107796978, LOC107797104, LOC107797363, LOC107797451, LOC107797695, LOC107797734, LOC107797813, LOC107797938, LOC107798117, LOC107798288, LOC107798355, LOC107798950, LOC107799005, LOC107799195, LOC107799433, LOC107799628, LOC107799756,
LOC107799767, LOC107799943, LOC107799993, LOC107800052, LOC107800059, LOC107800076, LOC107800277, LOC107800306, LOC107800463, LOC107800589, LOC107800687, LOC107800727, LOC107800928, LOC107801073, LOC107801306, LOC107801383, LOC107801514, LOC107801628, LOC107801650, LOC107801691, LOC107801759, LOC107801803, LOC107802074, LOC107802304, LOC107802325,
LOC107802376, LOC107802440, LOC107802507, LOC107802702, LOC107802746, LOC107802761, LOC107802819, LOC107803008, LOC107803149, LOC107803154, LOC107803169, LOC107803190, LOC107803370, LOC107803508, LOC107803641, LOC107803902, LOC107803993, LOC107804062, LOC107804085, LOC107804145, LOC107804169, LOC107804244, LOC107804297, LOC107804336, LOC107804564,
LOC107804660, LOC107804733, LOC107804793, LOC107804841, LOC107804917, LOC107805223, LOC107805241, LOC107805387, LOC107805444, LOC107805480, LOC107805541, LOC107805630, LOC107805665, LOC107805736, LOC107805814, LOC107805938, LOC107806129, LOC107806356, LOC107806359, LOC107806519, LOC107806545, LOC107806729, LOC107806844, LOC107806982, LOC107807078,
LOC107807108, LOC107807130, LOC107807147, LOC107807233, LOC107807490, LOC107807650, LOC107807668, LOC107807709, LOC107807747, LOC107807848, LOC107808288, LOC107808292, LOC107808302, LOC107808392, LOC107808437, LOC107808611, LOC107808661, LOC107809068, LOC107809136, LOC107809302, LOC107809435, LOC107809454, LOC107809488, LOC107809614, LOC107809856,
LOC107809888, LOC107809986, LOC107810181, LOC107810260, LOC107810407, LOC107810472, LOC107810513, LOC107810526, LOC107810613, LOC107810663, LOC107810679, LOC107810691, LOC107810945, LOC107811116, LOC107811174, LOC107811283, LOC107811421, LOC107811637, LOC107811674, LOC107811829, LOC107811933, LOC107811949, LOC107812015, LOC107812226, LOC107812431,
LOC107812558, LOC107812789, LOC107812837, LOC107812862, LOC107812877, LOC107813172, LOC107813341, LOC107813504, LOC107813522, LOC107813535, LOC107813759, LOC107813851, LOC107814007, LOC107814040, LOC107814044, LOC107814158, LOC107814182, LOC107814396, LOC107814655, LOC107814736, LOC107814742, LOC107814749, LOC107814806, LOC107814807, LOC107814845,
LOC107814918, LOC107815057, LOC107815104, LOC107815261, LOC107815280, LOC107815386, LOC107815447, LOC107815635, LOC107815927, LOC107816011, LOC107816621, LOC107816684, LOC107817020, LOC107817123, LOC107817140, LOC107817255, LOC107817293, LOC107817313, LOC107817332, LOC107817420, LOC107817458, LOC107817494, LOC107817676, LOC107817744, LOC107817878,
LOC107818058, LOC107818060, LOC107818069, LOC107818077, LOC107818093, LOC107818278, LOC107818455, LOC107818503, LOC107818586, LOC107818695, LOC107818855, LOC107818880, LOC107818999, LOC107819005, LOC107819019, LOC107819075, LOC107819245, LOC107819426, LOC107819449, LOC107819593, LOC107819863, LOC107819868, LOC107819924, LOC107819988, LOC107820060,
LOC107820160, LOC107820177, LOC107820327, LOC107820405, LOC107820512, LOC107820584, LOC107820642, LOC107820644, LOC107820858, LOC107820999, LOC107821075, LOC107821152, LOC107821388, LOC107821396, LOC107821487, LOC107821526, LOC107821560, LOC107821646, LOC107821739, LOC107822161, LOC107822191, LOC107822364, LOC107822473, LOC107822530, LOC107822692,
LOC107822703, LOC107822769, LOC107822831, LOC107822838, LOC107822888, LOC107822907, LOC107822920, LOC107823078, LOC107823317, LOC107823339, LOC107823362, LOC107823421, LOC107823463, LOC107823661, LOC107823848, LOC107823849, LOC107823952, LOC107823975, LOC107824086, LOC107824112, LOC107824346, LOC107824347, LOC107824443, LOC107824544, LOC107824649,
LOC107824855, LOC107825148, LOC107825209, LOC107825266, LOC107825413, LOC107825531, LOC107825539, LOC107825651, LOC107825681, LOC107825720, LOC107825727, LOC107825745, LOC107825800, LOC107825806, LOC107826283, LOC107826313, LOC107826318, LOC107826407, LOC107826426, LOC107826505, LOC107826569, LOC107826640, LOC107826677, LOC107826823, LOC107826856,
LOC107826903, LOC107826927, LOC107827015, LOC107827194, LOC107827218, LOC107827270, LOC107827418, LOC107827490, LOC107827504, LOC107827569, LOC107827575, LOC107827733, LOC107827762, LOC107827911, LOC107827952, LOC107828283, LOC107828401, LOC107828622, LOC107828777, LOC107829393, LOC107829398, LOC107829434, LOC107829527, LOC107829529, LOC107829532,
LOC107829614, LOC107829736, LOC107829822, LOC107830133, LOC107830171, LOC107830207, LOC107830273, LOC107830278, LOC107830311, LOC107830375, LOC107830499, LOC107830639, LOC107830653, LOC107830925, LOC107830943, LOC107831005, LOC107831037, LOC107831079, LOC107831236, LOC107831270, LOC107831284, LOC107831354, LOC107831363, LOC107831383, LOC107831490,
LOC107831509, LOC107831531, LOC107831599, LOC107831644, LOC107831755, LOC107831850, LOC107832096, LOC107832181, LOC107832353, LOC107832392, LOC107832411, LOC107832498, LOC107832504, orf104b, orf125f, orf129a, TRNAA-AGC, TRNAD-GUC, TRNAE-CUC, TRNAG-GCC, TRNAS-AGA, TRNAS-GCU, TRNAV-CAC, TRNAV-UAC
